Protein ubiquitination in Kalanchoe fedtschenkoi

Class: Protein modification. Proteins placed by automatic annotation (unreviewed entries).

Member: peptidylprolyl isomerase (EC 5.2.1.8). Genes: Kaladp0046s0340.v1.1 (A0A7N0TWF7)
  [protein]-peptidylproline (omega=180) = [protein]-peptidylproline (omega=0) [RHEA:16237]
Member: non-specific serine/threonine protein kinase (EC 2.7.11.1). Genes: Kaladp0090s0078.v1.1 (A0A7N0UX52)
  L-seryl-[protein] + ATP = O-phospho-L-seryl-[protein] + ADP + H(+) [RHEA:17989]
  L-threonyl-[protein] + ATP = O-phospho-L-threonyl-[protein] + ADP + H(+) [RHEA:46608]
Member: non-specific serine/threonine protein kinase (EC 2.7.11.1). Genes: Kaladp0090s0078.v1.1 (A0A7N0UWF5)
  L-threonyl-[protein] + ATP = O-phospho-L-threonyl-[protein] + ADP + H(+) [RHEA:46608]
  L-seryl-[protein] + ATP = O-phospho-L-seryl-[protein] + ADP + H(+) [RHEA:17989]
Other members. Genes: Kaladp0001s0123.v1.1 (A0A7N0R8A7), Kaladp0006s0009.v1.1 (A0A7N0RAC0), Kaladp0001s0162.v1.1 (A0A7N0RAK5), Kaladp0006s0010.v1.1 (A0A7N0RAR4), Kaladp0008s0024.v1.1 (A0A7N0RB89), Kaladp0008s0056.v1.1 (A0A7N0RBE3), Kaladp0008s0117.v1.1 (A0A7N0RBG0), Kaladp0008s0305.v1.1 (A0A7N0RC86), Kaladp0006s0008.v1.1 (A0A7N0RCF0), Kaladp0008s0668.v1.1 (A0A7N0RDK1), Kaladp0008s0680.v1.1 (A0A7N0RDL8), Kaladp0008s0658.v1.1 (A0A7N0RDS9), Kaladp0008s0722.v1.1 (A0A7N0RE02), Kaladp0010s0023.v1.1 (A0A7N0RED9), Kaladp0008s0868.v1.1 (A0A7N0REF5), Kaladp0008s0659.v1.1 (A0A7N0RFK0), Kaladp0011s0604.v1.1 (A0A7N0RHS0), Kaladp0011s0669.v1.1 (A0A7N0RI32), Kaladp0011s0963.v1.1 (A0A7N0RIT6), Kaladp0011s1136.v1.1 (A0A7N0RJI6), Kaladp0011s1154.v1.1 (A0A7N0RJJ9), Kaladp0011s0885.v1.1 (A0A7N0RJQ9), Kaladp0003s0090.v1.1 (A0A7N0SVG7), Kaladp0008s0642.v1.1 (A0A7N0SW21), Kaladp0008s0653.v1.1 (A0A7N0SWD0), Kaladp0008s0676.v1.1 (A0A7N0SWD5), Kaladp0008s0760.v1.1 (A0A7N0SWF4), Kaladp0011s0900.v1.1 (A0A7N0SX05), Kaladp0011s1062.v1.1 (A0A7N0SX40), Kaladp0015s0109.v1.1 (A0A7N0SZ69), Kaladp0015s0121.v1.1 (A0A7N0SZK8), Kaladp0016s0007.v1.1 (A0A7N0SZR9), Kaladp0016s0344.v1.1 (A0A7N0T0L0), Kaladp0016s0283.v1.1 (A0A7N0T0Z0), Kaladp0016s0347.v1.1 (A0A7N0T174), Kaladp0018s0141.v1.1 (A0A7N0T1H0), Kaladp0018s0153.v1.1 (A0A7N0T1Y1), Kaladp0019s0056.v1.1 (A0A7N0T285), Kaladp0020s0089.v1.1 (A0A7N0T308), Kaladp0019s0087.v1.1 (A0A7N0T317), Kaladp0021s0047.v1.1 (A0A7N0T3R8), Kaladp0022s0123.v1.1 (A0A7N0T4H8), Kaladp0023s0044.v1.1 (A0A7N0T543), Kaladp0024s0334.v1.1 (A0A7N0T6I2), Kaladp0024s0377.v1.1 (A0A7N0T6I4), Kaladp0024s0502.v1.1 (A0A7N0T713), Kaladp0024s0503.v1.1 (A0A7N0T7J3), Kaladp0024s0753.v1.1 (A0A7N0T7T3), Kaladp0026s0026.v1.1 (A0A7N0T8N5), Kaladp0024s0882.v1.1 (A0A7N0T8X3), Kaladp0026s0145.v1.1 (A0A7N0T9E9), Kaladp0028s0008.v1.1 (A0A7N0T9J3), Kaladp0031s0096.v1.1 (A0A7N0TB86), Kaladp0032s0025.v1.1 (A0A7N0TC28), Kaladp0033s0019.v1.1 (A0A7N0TCM3), Kaladp0033s0120.v1.1 (A0A7N0TD92), Kaladp0033s0242.v1.1 (A0A7N0TDJ4), Kaladp0033s0185.v1.1 (A0A7N0TDP2), Kaladp0033s0221.v1.1 (A0A7N0TEH7), Kaladp0035s0001.v1.1 (A0A7N0TEQ8), Kaladp0034s0081.v1.1 (A0A7N0TET4), Kaladp0034s0159.v1.1 (A0A7N0TEX2), Kaladp0036s0214.v1.1 (A0A7N0TGH0), Kaladp0036s0203.v1.1 (A0A7N0TGU3), Kaladp0037s0253.v1.1 (A0A7N0THM3), Kaladp0037s0523.v1.1 (A0A7N0TIB2), Kaladp0037s0472.v1.1 (A0A7N0TIX2), Kaladp0039s0329.v1.1 (A0A7N0TK45), Kaladp0039s0419.v1.1 (A0A7N0TK95), Kaladp0039s0632.v1.1 (A0A7N0TL06), Kaladp0039s0649.v1.1 (A0A7N0TL78), Kaladp0040s0224.v1.1 (A0A7N0TMF8), Kaladp0040s0264.v1.1 (A0A7N0TMX1), Kaladp0040s0528.v1.1 (A0A7N0TNR8), Kaladp0042s0012.v1.1 (A0A7N0TP80), Kaladp0042s0154.v1.1 (A0A7N0TQX2), Kaladp0043s0232.v1.1 (A0A7N0TRJ7), Kaladp0042s0283.v1.1 (A0A7N0TRW2), Kaladp0044s0063.v1.1 (A0A7N0TS51), Kaladp0046s0340.v1.1 (A0A7N0TV38), Kaladp0048s0174.v1.1 (A0A7N0TX78), Kaladp0048s0203.v1.1 (A0A7N0TXG1), Kaladp0048s0156.v1.1 (A0A7N0TXR5), Kaladp0048s0195.v1.1 (A0A7N0TXX2), Kaladp0048s0138.v1.1 (A0A7N0TY21), Kaladp0048s0021.v1.1 (A0A7N0TYB7), Kaladp0048s0594.v1.1 (A0A7N0TYM7), Kaladp0048s0153.v1.1 (A0A7N0TYT0), Kaladp0048s0698.v1.1 (A0A7N0U0A4), Kaladp0050s0046.v1.1 (A0A7N0U0G4), Kaladp0050s0173.v1.1 (A0A7N0U1I8), Kaladp0051s0078.v1.1 (A0A7N0U1T4), Kaladp0051s0032.v1.1 (A0A7N0U1W7), Kaladp0052s0012.v1.1 (A0A7N0U2C4), Kaladp0053s0042.v1.1 (A0A7N0U2J1), Kaladp0053s0141.v1.1 (A0A7N0U357), Kaladp0053s0388.v1.1 (A0A7N0U3J1), Kaladp0053s0514.v1.1 (A0A7N0U421), Kaladp0053s0448.v1.1 (A0A7N0U4A5), Kaladp0053s0288.v1.1 (A0A7N0U4F7), Kaladp0053s0588.v1.1 (A0A7N0U4P1), Kaladp0055s0361.v1.1 (A0A7N0U5M6), Kaladp0055s0513.v1.1 (A0A7N0U766), Kaladp0058s0022.v1.1 (A0A7N0U7H9), Kaladp0056s0074.v1.1 (A0A7N0U836), Kaladp0058s0207.v1.1 (A0A7N0U8L6), Kaladp0058s0380.v1.1 (A0A7N0U999), Kaladp0058s0658.v1.1 (A0A7N0UAJ7), Kaladp0060s0112.v1.1 (A0A7N0UB94), Kaladp0060s0274.v1.1 (A0A7N0UBV6), Kaladp0060s0309.v1.1 (A0A7N0UBZ2), Kaladp0059s0282.v1.1 (A0A7N0UCM2), Kaladp0060s0268.v1.1 (A0A7N0UCP7), Kaladp0059s0120.v1.1 (A0A7N0UD76), Kaladp0060s0173.v1.1 (A0A7N0UDL4), Kaladp0061s0143.v1.1 (A0A7N0UDT8), Kaladp0062s0155.v1.1 (A0A7N0UEG4), Kaladp0062s0187.v1.1 (A0A7N0UEP6), Kaladp0064s0115.v1.1 (A0A7N0UF77), Kaladp0068s0048.v1.1 (A0A7N0UGP5), Kaladp0067s0005.v1.1 (A0A7N0UGW3), Kaladp0068s0147.v1.1 (A0A7N0UH90), Kaladp0068s0049.v1.1 (A0A7N0UH97), Kaladp0064s0111.v1.1 (A0A7N0UHA7), Kaladp0068s0325.v1.1 (A0A7N0UIA4), Kaladp0070s0004.v1.1 (A0A7N0UII9), Kaladp0067s0228.v1.1 (A0A7N0UIS5), Kaladp0072s0076.v1.1 (A0A7N0UKV7), Kaladp0074s0014.v1.1 (A0A7N0ULG3), Kaladp0071s0278.v1.1 (A0A7N0ULV8), Kaladp0071s0358.v1.1 (A0A7N0UM53), Kaladp0076s0021.v1.1 (A0A7N0UMB6), Kaladp0071s0385.v1.1 (A0A7N0UMR6), Kaladp0075s0007.v1.1 (A0A7N0UNG3), Kaladp0079s0089.v1.1 (A0A7N0UNT1), Kaladp0081s0098.v1.1 (A0A7N0UQQ5), Kaladp0079s0194.v1.1 (A0A7N0UQR5), Kaladp0081s0380.v1.1 (A0A7N0US12), Kaladp0082s0215.v1.1 (A0A7N0UT19), Kaladp0081s0234.v1.1 (A0A7N0UT63), Kaladp0085s0052.v1.1 (A0A7N0UTG9), Kaladp0087s0104.v1.1 (A0A7N0UTY8), Kaladp0085s0113.v1.1 (A0A7N0UUD1), Kaladp0082s0143.v1.1 (A0A7N0UUM4), Kaladp0088s0080.v1.1 (A0A7N0UWP8), Kaladp0092s0114.v1.1 (A0A7N0UX05), Kaladp0089s0123.v1.1 (A0A7N0UXD7), Kaladp0093s0150.v1.1 (A0A7N0UY61), Kaladp0091s0035.v1.1 (A0A7N0UZ38), Kaladp0095s0117.v1.1 (A0A7N0UZ48), Kaladp0095s0363.v1.1 (A0A7N0UZL6), Kaladp0092s0077.v1.1 (A0A7N0V036), Kaladp0095s0765.v1.1 (A0A7N0V0L5), Kaladp0095s0615.v1.1 (A0A7N0V0M1), Kaladp0095s0641.v1.1 (A0A7N0V0Q1), Kaladp0095s0725.v1.1 (A0A7N0V0S5), Kaladp0095s0753.v1.1 (A0A7N0V1V6), Kaladp0095s0667.v1.1 (A0A7N0V2V1), Kaladp0100s0106.v1.1 (A0A7N0V3D7), Kaladp0096s0085.v1.1 (A0A7N0V4J4), Kaladp0099s0069.v1.1 (A0A7N0V570), Kaladp0099s0131.v1.1 (A0A7N0V5F2), Kaladp0100s0107.v1.1 (A0A7N0V5R9), Kaladp0101s0106.v1.1 (A0A7N0V5W5), Kaladp0108s0003.v1.1 (A0A7N0V5W8), Kaladp0103s0022.v1.1 (A0A7N0V6A8), Kaladp0103s0025.v1.1 (A0A7N0V7C7), Kaladp0114s0010.v1.1 (A0A7N0V7V8), Kaladp0131s0008.v1.1 (A0A7N0V8N8), Kaladp0395s0042.v1.1 (A0A7N0V8W7), Kaladp0484s0001.v1.1 (A0A7N0VA34), Kaladp0515s0074.v1.1 (A0A7N0VB12), Kaladp0475s0005.v1.1 (A0A7N0VB44), Kaladp0515s0132.v1.1 (A0A7N0VB90), Kaladp0520s0007.v1.1 (A0A7N0VBR0), Kaladp0475s0002.v1.1 (A0A7N0VC18), Kaladp0440s0001.v1.1 (A0A7N0VCA5), Kaladp0442s0007.v1.1 (A0A7N0VCB6), Kaladp0475s0001.v1.1 (A0A7N0VCH0), Kaladp0589s0002.v1.1 (A0A7N0VDB8), Kaladp0515s0131.v1.1 (A0A7N0VDK5), Kaladp0541s0001.v1.1 (A0A7N0VDM3), Kaladp0550s0029.v1.1 (A0A7N0VDR9), Kaladp0620s0002.v1.1 (A0A7N0VEA2), Kaladp0550s0002.v1.1 (A0A7N0VEH5), Kaladp0748s0034.v1.1 (A0A7N0VEJ9), Kaladp0609s0006.v1.1 (A0A7N0VF68), Kaladp0791s0008.v1.1 (A0A7N0VFG8), Kaladp0809s0098.v1.1 (A0A7N0VFI3), Kaladp0808s0006.v1.1 (A0A7N0VGS1), Kaladp0867s0027.v1.1 (A0A7N0VI66), Kaladp0891s0009.v1.1 (A0A7N0VIH6), Kaladp0837s0003.v1.1 (A0A7N0VIS9), Kaladp1014s0001.v1.1 (A0A7N0VJV8), Kaladp0878s0011.v1.1 (A0A7N0VJZ4), Kaladp1014s0002.v1.1 (A0A7N0VKL2), Kaladp1295s0025.v1.1 (A0A7N0VM26), Kaladp1222s0071.v1.1 (A0A7N0VMP9), Kaladp1324s0036.v1.1 (A0A7N0VNP4), Kaladp0022s0089.v1.1 (A0A7N0ZS14), Kaladp0024s0509.v1.1 (A0A7N0ZS88), Kaladp0026s0149.v1.1 (A0A7N0ZSQ7), Kaladp0031s0066.v1.1 (A0A7N0ZT41), Kaladp0033s0174.v1.1 (A0A7N0ZTK2), Kaladp0036s0299.v1.1 (A0A7N0ZU55), Kaladp0037s0338.v1.1 (A0A7N0ZUE4), Kaladp0038s0016.v1.1 (A0A7N0ZUJ6), Kaladp0039s0050.v1.1 (A0A7N0ZUN7), Kaladp0037s0192.v1.1 (A0A7N0ZUP7), Kaladp0048s0171.v1.1 (A0A7N0ZX29), Kaladp0047s0102.v1.1 (A0A7N0ZXT4), Kaladp0048s0194.v1.1 (A0A7N0ZY40), Kaladp0055s0468.v1.1 (A0A7N1A051), Kaladp0058s0142.v1.1 (A0A7N1A0L0), Kaladp0070s0187.v1.1 (A0A7N1A183), Kaladp0071s0321.v1.1 (A0A7N1A385), Kaladp0071s0424.v1.1 (A0A7N1A3B8), Kaladp0090s0033.v1.1 (A0A7N1A3D1), Kaladp0071s0453.v1.1 (A0A7N1A3D5), Kaladp0076s0368.v1.1 (A0A7N1A413), Kaladp0515s0169.v1.1 (A0A7N1A6C8), Kaladp0574s0008.v1.1 (A0A7N1A6L0), Kaladp0674s0105.v1.1 (A0A7N1A6W5), Kaladp0566s0002.v1.1 (A0A7N1A8U3)
